A KEGG organism pathway
Organism: Paenibacillus sp. JDR-2 (Prokaryotes > Bacteria > Bacilli > Paenibacillus)
Projected from a reference pathway through KEGG orthologs, so not all of it need apply to this organism.

Reaction sequence 1
Step 1: L-Methionine => S-Adenosyl-L-methionine. Orthophosphate + Diphosphate + S-Adenosyl-L-methionine <=> ATP + L-Methionine + H2O (R00177, EC 2.5.1.6). Catalysed by S-adenosylmethionine synthetase: Pjdr2_5777.
Step 2: S-Adenosyl-L-methionine => S-Adenosylmethioninamine. S-Adenosyl-L-methionine + H+ <=> S-Adenosylmethioninamine + CO2 (R00178, EC 4.1.1.50). Catalysed by S-adenosylmethionine decarboxylase: Pjdr2_5421, Pjdr2_4441.
Step 3: S-Adenosylmethioninamine => 5'-Methylthioadenosine. S-Adenosylmethioninamine + Putrescine <=> 5'-Methylthioadenosine + Spermidine (R01920, EC 2.5.1.16). Catalysed by spermidine synthase: Pjdr2_0131, Pjdr2_3207.
Step 4: 5'-Methylthioadenosine => 5-Methylthio-D-ribose. 5'-Methylthioadenosine + H2O <=> Adenine + 5-Methylthio-D-ribose (R01401, EC 3.2.2.9). Catalysed by adenosylhomocysteine nucleosidase: Pjdr2_3799.
Step 5: 5-Methylthio-D-ribose => S-Methyl-5-thio-D-ribose 1-phosphate. ATP + 5-Methylthio-D-ribose <=> ADP + S-Methyl-5-thio-D-ribose 1-phosphate (R04143, EC 2.7.1.100). Catalysed by 5-methylthioribose kinase: Pjdr2_4621.
  Alternative to steps 4-5: 5'-Methylthioadenosine => S-Methyl-5-thio-D-ribose 1-phosphate. 5'-Methylthioadenosine + Orthophosphate <=> Adenine + S-Methyl-5-thio-D-ribose 1-phosphate (R01402, EC 2.4.2.28). Catalysed by purine-nucleoside/S-methyl-5'-thioadenosine phosphorylase / adenosine deaminase: Pjdr2_3879.
Step 6: S-Methyl-5-thio-D-ribose 1-phosphate <=> S-Methyl-5-thio-D-ribulose 1-phosphate (R04420, EC 5.3.1.23). Catalysed by methylthioribose-1-phosphate isomerase: Pjdr2_4622.
Step 7: S-Methyl-5-thio-D-ribulose 1-phosphate => 2,3-Diketo-5-methylthiopentyl-1-phosphate. S-Methyl-5-thio-D-ribulose 1-phosphate <=> 2,3-Diketo-5-methylthiopentyl-1-phosphate + H2O (R07392, EC 4.2.1.109). Catalysed by methylthioribulose-1-phosphate dehydratase: Pjdr2_2463.
Step 8: 2,3-Diketo-5-methylthiopentyl-1-phosphate <=> 2-Hydroxy-3-keto-5-methylthiopentenyl-1-phosphate (R07393, EC 5.3.2.5). Catalysed by 2,3-diketo-5-methylthiopentyl-1-phosphate enolase: Pjdr2_2465.
Step 9: 2-Hydroxy-3-keto-5-methylthiopentenyl-1-phosphate => 1,2-Dihydroxy-5-(methylthio)pent-1-en-3-one. 2-Hydroxy-3-keto-5-methylthiopentenyl-1-phosphate + H2O <=> 1,2-Dihydroxy-5-(methylthio)pent-1-en-3-one + Orthophosphate (R07394, EC 3.1.3.87). Catalysed by 2-hydroxy-3-keto-5-methylthiopentenyl-1-phosphate phosphatase: Pjdr2_2464.
Step 10: 1,2-Dihydroxy-5-(methylthio)pent-1-en-3-one => 4-Methylthio-2-oxobutanoic acid. 1,2-Dihydroxy-5-(methylthio)pent-1-en-3-one + Oxygen <=> 4-Methylthio-2-oxobutanoic acid + Formate (R07364, EC 1.13.11.54). Catalysed by 1,2-dihydroxy-3-keto-5-methylthiopentene dioxygenase: Pjdr2_2626.
Step 11: 4-Methylthio-2-oxobutanoic acid <=> L-Methionine. L-Glutamine + 4-Methylthio-2-oxobutanoic acid <=> 2-Oxoglutaramate + L-Methionine (R12507, EC 2.6.1.117). Catalysed by L-glutamine---4-(methylsulfanyl)-2-oxobutanoate aminotransferase: Pjdr2_2469.

Reaction sequence 2 (genes listed for only part of it)
Step 1: L-Aspartate => 4-Phospho-L-aspartate. ATP + L-Aspartate <=> ADP + 4-Phospho-L-aspartate (R00480, EC 2.7.2.4). Catalysed by aspartate kinase: Pjdr2_2289, Pjdr2_3395.
Step 2: 4-Phospho-L-aspartate => L-Aspartate 4-semialdehyde. L-Aspartate 4-semialdehyde + Orthophosphate + NADP+ <=> 4-Phospho-L-aspartate + NADPH + H+ (R02291, EC 1.2.1.11). Catalysed by aspartate-semialdehyde dehydrogenase: Pjdr2_2936.
Step 3: L-Aspartate 4-semialdehyde <=> L-Homoserine. L-Homoserine + NAD+ <=> L-Aspartate 4-semialdehyde + NADH + H+ (R01773, EC 1.1.1.3). Catalysed by homoserine dehydrogenase: Pjdr2_4407. Alternatively: L-Homoserine + NADP+ <=> L-Aspartate 4-semialdehyde + NADPH + H+ (R01775, EC 1.1.1.3). Catalysed by homoserine dehydrogenase: Pjdr2_4407.
Step 4: L-Homoserine <=> O-Succinyl-L-homoserine. Succinyl-CoA + L-Homoserine <=> CoA + O-Succinyl-L-homoserine (R01777, EC 2.3.1.46). Catalysed by homoserine O-acetyltransferase/O-succinyltransferase: Pjdr2_1474; homoserine O-succinyltransferase/O-acetyltransferase: Pjdr2_4799.
Step 5: O-Succinyl-L-homoserine => L-Cystathionine. O-Succinyl-L-homoserine + L-Cysteine <=> L-Cystathionine + Succinate (R03260, EC 2.5.1.48). Catalysed by cystathionine gamma-synthase: Pjdr2_4798.
Step 6: From the product of step 3: L-Homoserine => O-Phospho-L-homoserine. ATP + L-Homoserine <=> ADP + O-Phospho-L-homoserine (R01771, EC 2.7.1.39). Catalysed by homoserine kinase: Pjdr2_4406.
Step 7: O-Phospho-L-homoserine => L-Cystathionine. Reaction R13363. No gene is listed for this step.
Step 8: L-Cystathionine => L-Homocysteine. L-Cystathionine + H2O <=> L-Homocysteine + Ammonia + Pyruvate (R01286, EC 4.4.1.13). Catalysed by cysteine-S-conjugate beta-lyase: Pjdr2_4797; cysteine-S-conjugate beta-lyase: Pjdr2_3591.
Step 9: L-Homocysteine => L-Methionine. 5-Methyltetrahydrofolate + L-Homocysteine <=> Tetrahydrofolate + L-Methionine (R00946, EC 2.1.1.13). Catalysed by 5-methyltetrahydrofolate--homocysteine methyltransferase: Pjdr2_2627; methionine synthase / methylenetetrahydrofolate reductase (NADH): Pjdr2_3767. Alternatively: 5-Methyltetrahydropteroyltri-L-glutamate + L-Homocysteine <=> Tetrahydropteroyltri-L-glutamate + L-Methionine (R04405, EC 2.1.1.14). Catalysed by 5-methyltetrahydropteroyltriglutamate--homocysteine methyltransferase: Pjdr2_2828.

Reaction sequence 3
Step 1: L-Serine <=> O-Acetyl-L-serine. L-Serine + Acetyl-CoA <=> O-Acetyl-L-serine + CoA (R00586, EC 2.3.1.30). Catalysed by serine O-acetyltransferase: Pjdr2_5705.
Step 2: O-Acetyl-L-serine + Hydrogen sulfide => L-Cysteine. O-Acetyl-L-serine + Hydrogen sulfide <=> L-Cysteine + Acetate (R00897, EC 2.5.1.47). Catalysed by cysteine synthase: Pjdr2_0074, Pjdr2_4801, Pjdr2_1393.

Reaction sequence 4 (genes listed for only part of it)
Step 1: L-Methionine => S-Adenosyl-L-methionine. Reaction R00177 (Pjdr2_5777), as in step 1 of reaction sequence 1.
Step 2: S-Adenosyl-L-methionine <=> S-Adenosyl-L-homocysteine (R10404, EC 2.1.1.-). Catalysed by putative AdoMet-dependent methyltransferase: Pjdr2_5106.
Step 3: S-Adenosyl-L-homocysteine => S-Ribosyl-L-homocysteine. S-Adenosyl-L-homocysteine + H2O <=> S-Ribosyl-L-homocysteine + Adenine (R00194, EC 3.2.2.9). Catalysed by adenosylhomocysteine nucleosidase: Pjdr2_3799.
Step 4: S-Ribosyl-L-homocysteine => L-Homocysteine. Reaction R01291. No gene is listed for this step.
Step 5: L-Homocysteine => L-Cystathionine. O-Acetyl-L-serine + L-Homocysteine <=> L-Cystathionine + Acetate (R10305, EC 2.5.1.134). Catalysed by cystathionine beta-synthase (O-acetyl-L-serine): Pjdr2_5105.
Step 6: L-Cystathionine <=> L-Cysteine. L-Cystathionine + H2O <=> L-Cysteine + Ammonia + 2-Oxobutanoate (R01001, EC 4.4.1.1). Catalysed by cystathionine gamma-lyase / homocysteine desulfhydrase: Pjdr2_5104.

Reaction sequence 5 (genes listed for only part of it)
Step 1: L-Methionine => S-Adenosyl-L-methionine. Reaction R00177 (Pjdr2_5777), as in step 1 of reaction sequence 1.
Step 2: S-Adenosyl-L-methionine => S-Adenosyl-L-homocysteine. S-Adenosyl-L-methionine + DNA cytosine <=> S-Adenosyl-L-homocysteine + 5-Methylcytosine in DNA (R04858, EC 2.1.1.37). Catalysed by DNA (cytosine-5)-methyltransferase 1: Pjdr2_1600.
Step 3: S-Adenosyl-L-homocysteine => L-Homocysteine. S-Adenosyl-L-homocysteine + H2O <=> Adenosine + L-Homocysteine (R00192, EC 3.13.2.1). Catalysed by adenosylhomocysteinase: Pjdr2_3903.
Step 4: L-Serine + L-Homocysteine => L-Cystathionine. Reaction R01290. No gene is listed for this step.

Further reactions
  Methanethiol => L-Methionine. O-Acetyl-L-homoserine + Methanethiol <=> L-Methionine + Acetate (R00651, EC 2.5.1.49). Catalysed by O-acetylhomoserine (thiol)-lyase: Pjdr2_2192.
  5'-Methylthioadenosine => 5'-S-Methyl-5'-thioinosine. 5'-Methylthioadenosine + H2O <=> 5'-S-Methyl-5'-thioinosine + Ammonia (R09660, EC 3.5.4.31). Catalysed by 5-methylthioadenosine/S-adenosylhomocysteine deaminase: Pjdr2_2451, Pjdr2_3326.
  1,2-Dihydroxy-5-(methylthio)pent-1-en-3-one => 3-(Methylthio)propanoate. 1,2-Dihydroxy-5-(methylthio)pent-1-en-3-one + Oxygen <=> 3-(Methylthio)propanoate + Formate + CO (R07363, EC 1.13.11.53). Catalysed by 1,2-dihydroxy-3-keto-5-methylthiopentene dioxygenase: Pjdr2_2626.
  S-Inosyl-L-homocysteine => S-Adenosyl-L-homocysteine. S-Adenosyl-L-homocysteine + H2O <=> S-Inosyl-L-homocysteine + Ammonia (R00193, EC 3.5.4.28). Catalysed by 5-methylthioadenosine/S-adenosylhomocysteine deaminase: Pjdr2_2451, Pjdr2_3326.
  L-Homoserine => O-Acetyl-L-homoserine. Acetyl-CoA + L-Homoserine <=> CoA + O-Acetyl-L-homoserine (R01776, EC 2.3.1.31). Catalysed by homoserine O-acetyltransferase/O-succinyltransferase: Pjdr2_1474; homoserine O-succinyltransferase/O-acetyltransferase: Pjdr2_4799.
  O-Acetyl-L-homoserine => L-Homocysteine. O-Acetyl-L-homoserine + Hydrogen sulfide <=> L-Homocysteine + Acetate (R01287, EC 2.5.1.49). Catalysed by O-acetylhomoserine (thiol)-lyase: Pjdr2_2192.
  O-Acetyl-L-homoserine => L-Homocysteine. O-Acetyl-L-homoserine + Thiosulfate + Thioredoxin + H+ <=> L-Homocysteine + Sulfite + Thioredoxin disulfide + Acetate (R02026). Catalysed by cystathionine gamma-synthase: Pjdr2_4798; O-acetylhomoserine (thiol)-lyase: Pjdr2_2192.
  O-Acetyl-L-homoserine => L-Cystathionine. O-Acetyl-L-homoserine + L-Cysteine <=> L-Cystathionine + Acetate (R03217, EC 2.5.1.48). Catalysed by cystathionine gamma-synthase: Pjdr2_4798.
  O-Succinyl-L-homoserine => 2-Oxobutanoate. O-Succinyl-L-homoserine + H2O <=> 2-Oxobutanoate + Succinate + Ammonia (R00999, EC 2.5.1.48). Catalysed by cystathionine gamma-synthase: Pjdr2_4798.
  2-Oxobutanoate <=> (S)-2-Aminobutanoate. (S)-2-Aminobutanoate + 2-Oxoglutarate <=> 2-Oxobutanoate + L-Glutamate (R10991, EC 2.6.1.42). Catalysed by branched-chain amino acid aminotransferase: Pjdr2_2507.
  O-Succinyl-L-homoserine => L-Homocysteine. O-Succinyl-L-homoserine + Hydrogen sulfide <=> L-Homocysteine + Succinate (R01288, EC 2.5.1.48). Catalysed by cystathionine gamma-synthase: Pjdr2_4798.
  L-Cysteine <=> Pyruvate. L-Cysteine + H2O <=> Hydrogen sulfide + Pyruvate + Ammonia (R00782, EC 4.4.1.1, 4.4.1.13). Catalysed by cysteine-S-conjugate beta-lyase: Pjdr2_4797; cysteine-S-conjugate beta-lyase: Pjdr2_3591; cystathionine gamma-lyase / homocysteine desulfhydrase: Pjdr2_5104.
  Mercaptopyruvate => 3-Mercaptolactate. 3-Mercaptolactate + NAD+ <=> Mercaptopyruvate + NADH + H+ (R03104, EC 1.1.1.27). Catalysed by L-lactate dehydrogenase: Pjdr2_5353.
  Mercaptopyruvate => Pyruvate. Mercaptopyruvate + Thioredoxin <=> Hydrogen sulfide + Pyruvate + Thioredoxin disulfide (R03105, EC 2.8.1.2). Catalysed by thiosulfate/3-mercaptopyruvate sulfurtransferase: Pjdr2_0505.
  L-Cystine => Thiocysteine. L-Cystine + H2O <=> Pyruvate + Ammonia + Thiocysteine (R02408, EC 4.4.1.1, 4.4.1.13). Catalysed by cysteine-S-conjugate beta-lyase: Pjdr2_4797; cysteine-S-conjugate beta-lyase: Pjdr2_3591; cystathionine gamma-lyase / homocysteine desulfhydrase: Pjdr2_5104.
  O-Phospho-L-serine <=> 3-Phosphonooxypyruvate. O-Phospho-L-serine + 2-Oxoglutarate <=> 3-Phosphonooxypyruvate + L-Glutamate (R04173, EC 2.6.1.52). Catalysed by phosphoserine aminotransferase: Pjdr2_4776.
  3-Phosphonooxypyruvate <=> 3-Phospho-D-glycerate. 3-Phospho-D-glycerate + NAD+ <=> 3-Phosphonooxypyruvate + NADH + H+ (R01513, EC 1.1.1.95). Catalysed by D-3-phosphoglycerate dehydrogenase / 2-oxoglutarate reductase: Pjdr2_2370.
  O-Phospho-L-serine => L-Cysteine. O-Phospho-L-serine + Hydrogen sulfide <=> L-Cysteine + Orthophosphate (R07274, EC 2.5.1.47). Catalysed by cysteine synthase: Pjdr2_0074, Pjdr2_4801, Pjdr2_1393.
  L-Methionine S-oxide => L-Methionine. L-Methionine + Thioredoxin disulfide + H2O <=> L-Methionine S-oxide + Thioredoxin (R02025, EC 1.8.4.14). Catalysed by L-methionine (R)-S-oxide reductase: Pjdr2_1061.
  (2R)-3-Sulfolactate <=> 3-Sulfopyruvate. (2R)-3-Sulfolactate + NAD+ <=> 3-Sulfopyruvate + NADH + H+ (R07136, EC 1.1.1.37). Catalysed by malate dehydrogenase: Pjdr2_4471.

Compounds on the reference map, across all species
S-Adenosyl-L-methionine; S-Adenosyl-L-homocysteine; Pyruvate; L-Alanine; L-Aspartate; Glutathione; Sulfate; L-Serine; L-Methionine; Sulfite; L-Cysteine; 2-Oxobutanoate; L-Homocysteine; 5'-Methylthioadenosine; 3-Phospho-D-glycerate; L-Homoserine; Hydrogen sulfide; Methanethiol; L-Aspartate 4-semialdehyde; L-Cystine; L-Cysteate; 3-Sulfino-L-alanine; D-Cysteine; Mercaptopyruvate; O-Acetyl-L-serine; O-Phospho-L-serine; O-Acetyl-L-homoserine; O-Succinyl-L-homoserine; S-Adenosylmethioninamine; 4-Methylthio-2-oxobutanoic acid; 1-Aminocyclopropane-1-carboxylate; L-Homocystine; Thiocysteine; Dehydroalanine; L-Cystathionine; (S)-2-Aminobutanoate; L-Methionine S-oxide; 4-Phospho-L-aspartate; 5-Methylthio-D-ribose; N-Formylmethionine; 3-Phosphonooxypyruvate; S-Inosyl-L-homocysteine; S-Ribosyl-L-homocysteine; S-Methyl-5-thio-D-ribose 1-phosphate; S-Methyl-5-thio-D-ribulose 1-phosphate; Nicotianamine; Aminoacyl-L-methionine; S-Glutathionyl-L-cysteine; 3-Sulfinylpyruvate; 3-Sulfopyruvate; 3-Mercaptolactate; S-Sulfo-L-cysteine; Ethylene; 3-(Methylthio)propanoate; Sulfur dioxide; 1-Deoxy-D-xylulose 5-phosphate; HSO3-; (S)-3-Sulfolactate; (2R)-3-Sulfolactate; 1,2-Dihydroxy-5-(methylthio)pent-1-en-3-one; 2,3-Diketo-5-methylthiopentyl-1-phosphate; 2-Hydroxy-3-keto-5-methylthiopentenyl-1-phosphate; N-Acyl-L-homoserine lactone; 5'-S-Methyl-5'-thioinosine; gamma-L-Glutamyl-L-2-aminobutyrate; Ophthalmate; S-Methyl-1-thio-D-xylulose 5-phosphate

The pathway described above: Cysteine and methionine metabolism - Paenibacillus sp. JDR-2
KEGG pathway pjd00270
Class: Metabolism > Amino acid metabolism

Cysteine and methionine are sulfur-containing amino acids. Cysteine is synthesized from serine through different pathways in different organism groups. In bacteria and plants, cysteine is converted from serine (via acetylserine) by transfer of hydrogen sulfide. In animals, methionine-derived homocysteine is used as sulfur source and its condensation product with serine (cystathionine) is converted to cysteine. Cysteine is metabolized to pyruvate in multiple routes. Methionine is an essential amino acid, which animals cannot synthesize. In bacteria and plants, methionine is synthesized from aspartate. S-Adenosylmethionine (SAM), synthesized from methionine and ATP, is a methyl group donor in many important transfer reactions including DNA methylation for regulation of gene expression. SAM may also be used to regenerate methionine in the methionine salvage pathway.

Modules complete in this genome
  Cysteine biosynthesis, serine => cysteine (M00021)
  Methionine salvage pathway (M00034)
  Methionine biosynthesis, aspartate => homoserine => methionine (M00017)

Related pathways
  Glycolysis / Gluconeogenesis; Alanine, aspartate and glutamate metabolism; Glycine, serine and threonine metabolism; Valine, leucine and isoleucine biosynthesis; Taurine and hypotaurine metabolism; Glutathione metabolism; Pyruvate metabolism; Propanoate metabolism; Pantothenate and CoA biosynthesis; Terpenoid backbone biosynthesis; Sulfur metabolism
